One subsystem of AGORA2 Rikenella microfusus DSM 15922, a genome-scale metabolic model of Rikenella microfusus DSM 15922, version 2.01: 11 reactions and 10 genes.

1. adenylsuccinate lyase, EC 4.3.2.2
   N6-(1,2-Dicarboxyethyl)-AMP ⇌ AMP + Fumarate  (cytosol)
   Genes: purB [RIKMI_RS0107415]
   Rhea 16856; KEGG R01083; MetaNetX MNXR95493

2. adenylosuccinate lyase, EC 4.3.2.2
   (S)-2-[5-Amino-1-(5-phospho-D-ribosyl)imidazole-4-carboxamido]succinate ⇌ 5-Amino-1-(5-Phospho-D-ribosyl)imidazole-4-carboxamide + Fumarate  (cytosol)
   Genes: purB [RIKMI_RS0107415]
   MetaNetX MNXR95494

3. Phosphoribosylaminoimidazolecarboxamide Formyltransferase, EC 2.1.2.3
   10-Formyltetrahydrofolate + 5-Amino-1-(5-Phospho-D-ribosyl)imidazole-4-carboxamide ⇌ 5-Formamido-1-(5-phospho-D-ribosyl)imidazole-4-carboxamide + 5,6,7,8-Tetrahydrofolate  (cytosol)
   Genes: purH [RIKMI_RS0102880] and purH [RIKMI_RS0102880]
   Rhea 22195; KEGG R04560; MetaNetX MNXR95639

4. IMP Cyclohydrolase, EC 2.1.2.3, 3.5.4.10
   H2O + IMP ⇌ 5-Formamido-1-(5-phospho-D-ribosyl)imidazole-4-carboxamide  (cytosol)
   Genes: purH [RIKMI_RS0102880] and purH [RIKMI_RS0102880]
   Rhea 18448; KEGG R01127; MetaNetX MNXR100783

5. Glutamine Phosphoribosyldiphosphate Amidotransferase, EC 2.4.2.14
   L-glutamine + H2O + 5-Phospho-alpha-D-ribose 1-diphosphate → L-glutamate + Diphosphate + 5-Phospho-beta-D-ribosylamine  (cytosol)
   Genes: RIKMI_RS0104445 or RIKMI_RS0108310
   Rhea 14908; KEGG R01072; MetaNetX MNXR100287

6. phosphoribosylglycinamide synthetase, EC 6.3.4.13
   ATP + Glycine + 5-Phospho-beta-D-ribosylamine → ADP + N1-(5-Phospho-D-ribosyl)glycinamide + H+ + phosphate  (cytosol)
   Genes: purD [RIKMI_RS0106735]
   MetaNetX MNXR69784

7. phosphoribosylglycinamide formyltransferase, irreversible, EC 2.1.2.2
   10-Formyltetrahydrofolate + N1-(5-Phospho-D-ribosyl)glycinamide → N2-Formyl-N1-(5-phospho-D-ribosyl)glycinamide + H+ + 5,6,7,8-Tetrahydrofolate  (cytosol)
   Genes: purN [RIKMI_RS0106350]
   MetaNetX MNXR2551

8. Phosphoribosylformylglycinamidine Synthase, EC 6.3.5.3
   ATP + N2-Formyl-N1-(5-phospho-D-ribosyl)glycinamide + L-glutamine + H2O → ADP + 2-(Formamido)-N1-(5-phospho-D-ribosyl)acetamidine + L-glutamate + H+ + phosphate  (cytosol)
   Genes: purL [RIKMI_RS0109920] and purL [RIKMI_RS0109920] and unknown gene
   MetaNetX MNXR103165

9. phosphoribosylaminoimidazole synthase, EC 6.3.3.1
   ATP + 2-(Formamido)-N1-(5-phospho-D-ribosyl)acetamidine → ADP + 5-amino-1-(5-phospho-D-ribosyl)imidazole + 2 H+ + phosphate  (cytosol)
   Genes: RIKMI_RS0112325
   MetaNetX MNXR103157

10. Phosphoribosylaminoimidazole carboxylase, EC 4.1.1.21
   5-amino-1-(5-phospho-D-ribosyl)imidazole + ATP + Bicarbonate → 5-amino-1-(5-phospho-D-ribosyl)imidazole-4-carboxylate + ADP + H+ + phosphate  (cytosol)
   Genes: purE [RIKMI_RS0100635] and unknown gene
   MetaNetX MNXR79878

11. phosphoribosylaminoimidazolesuccinocarboxamide synthase, EC 6.3.2.6
   5-amino-1-(5-phospho-D-ribosyl)imidazole-4-carboxylate + L-aspartate + ATP → (S)-2-[5-Amino-1-(5-phospho-D-ribosyl)imidazole-4-carboxamido]succinate + ADP + H+ + phosphate  (cytosol)
   Genes: RIKMI_RS0111610
   MetaNetX MNXR103158

Genes: purB, purH, purE, purN, RIKMI_RS0104445, RIKMI_RS0108310, purD, RIKMI_RS0112325, RIKMI_RS0111610, purL

Subsystem: Purine synthesis